Nitrogen metabolism in Sistotremastrum suecicum HHB10207 ss-3

Class: Energy metabolism. Proteins placed by automatic annotation (unreviewed entries).

Member: glutamate synthase (NADH) (EC 1.4.1.14). Genes: SISSUDRAFT_1039252 (A0A166IRA6)
  2 L-glutamate + NAD(+) = L-glutamine + 2-oxoglutarate + NADH + H(+) [RHEA:13753]
